Purine catabolism in Lactobacillus kalixensis DSM 16043
Subsystem of AGORA2 Lactobacillus kalixensis DSM 16043, a genome-scale metabolic model of Lactobacillus kalixensis DSM 16043, version 2.01. It holds 4 reactions and 8 genes.
Reactions are grouped by the subsystem they have in other AGORA2 strains.

reaction | equation | compartment | EC | gene rule | PMID
5AIZCDC: 5aizc decarboxylase | 5-amino-1-(5-phospho-D-ribosyl)imidazole-4-carboxylate + H+ → 5-amino-1-(5-phospho-D-ribosyl)imidazole + CO2 | cytoplasm | 4.1.1.21 | (FC46_RS03485 and FC46_RS03480) or FC46_RS03480 or FC46_RS03485 | -
ADA: Adenosine Deaminase | Adenosine + H2O + H+ → Inosine + Ammonium | cytoplasm | 3.5.4.4 | FC46_RS03260 | -
ADNUC: adenosine hydrolase | Adenosine + H2O → Adenine + D-ribose | cytoplasm | 3.2.2.8 | FC46_RS00775 or FC46_RS02255 | -
XPPT: xanthine phosphoribosyltransferase | 5-Phospho-alpha-D-ribose 1-diphosphate + Xanthine → Diphosphate + Xanthosine 5-phosphate | cytoplasm | 2.4.2.22, 2.4.2.8 | FC46_RS00380 or FC46_RS02205 or FC46_RS04805 | -

Genes: FC46_RS03485, FC46_RS03480, FC46_RS03260, FC46_RS00775, FC46_RS02255, FC46_RS00380, FC46_RS02205, FC46_RS04805